Malonyl-CoA biosynthesis in Lacticaseibacillus paracasei ATCC 334

Class: Lipid metabolism. Proteins placed by automatic annotation (unreviewed entries).

Sub-pathway: malonyl-CoA from acetyl-CoA
Step 1 of 1: acetyl-CoA carboxytransferase (EC 2.1.3.15). Genes: LSEI_2109 (Q036L3)
  N(6)-carboxybiotinyl-L-lysyl-[protein] + acetyl-CoA = N(6)-biotinyl-L-lysyl-[protein] + malonyl-CoA [RHEA:54728]
